# RNA processing > mRNA silencing > miRNA pathway > miRNA uridylation and cytidylation > uridylyltransferase (HESO1)

Organism: Zea mays
Source: MapMan bin assignment (PLAZA 5.0)

Genes assigned to this bin (1):
- LOC100383526 (Protein HESO1)

Identifier: 16.9.2.9.1
Parent bin: RNA processing > mRNA silencing > miRNA pathway > miRNA uridylation and cytidylation
